NADH dehydrogenase in Changpingibacter yushuensis JY-X040

Genome GCF_014041995.1 (Actinomycetota); 14 of 15 orthologous groups present.

- NuoB, NADH:ubiquinone oxidoreductase 20 kD subunit (chain B) or related Fe-S oxidoreductase (COG0377; EC 7.1.1.2): H2O17_RS09740 (WP_182049493.1, 186 aa)
  a ubiquinone + NADH + 5 H(+)(in) = a ubiquinol + NAD(+) + 4 H(+)(out)
- NuoD, NADH:ubiquinone oxidoreductase 49 kD subunit (chain D) (COG0649; EC 7.1.1.2): H2O17_RS09730 (WP_182049491.1, 450 aa)
  a ubiquinone + NADH + 5 H(+)(in) = a ubiquinol + NAD(+) + 4 H(+)(out)
- NuoK, NADH:ubiquinone oxidoreductase subunit 11 or 4L (chain K) (COG0713; EC 7.1.1.2): H2O17_RS09695 (WP_223149159.1, 96 aa)
  a ubiquinone + NADH + 5 H(+)(in) = a ubiquinol + NAD(+) + 4 H(+)(out)
- NuoA, NADH:ubiquinone oxidoreductase subunit 3 (chain A) (COG0838; EC 7.1.1.2): H2O17_RS09745 (WP_182049494.1, 119 aa)
  a ubiquinone + NADH + 5 H(+)(in) = a ubiquinol + NAD(+) + 4 H(+)(out)
- NuoJ, NADH:ubiquinone oxidoreductase subunit 6 (chain J) (COG0839; EC 7.1.1.2): H2O17_RS09700 (WP_182049486.1, 315 aa)
  a ubiquinone + NADH + 5 H(+)(in) = a ubiquinol + NAD(+) + 4 H(+)(out)
- NuoC, NADH:ubiquinone oxidoreductase 27 kD subunit (chain C) (COG0852; EC 7.1.1.2): H2O17_RS09735 (WP_246311370.1, 230 aa)
  a ubiquinone + NADH + 5 H(+)(in) = a ubiquinol + NAD(+) + 4 H(+)(out)
- NuoH, NADH:ubiquinone oxidoreductase subunit 1 (chain H) (COG1005; EC 7.1.1.2): H2O17_RS09710 (WP_246311225.1, 452 aa)
  a ubiquinone + NADH + 5 H(+)(in) = a ubiquinol + NAD(+) + 4 H(+)(out)
- NuoN, NADH:ubiquinone oxidoreductase subunit 2 (chain N) (COG1007; EC 7.1.1.2): H2O17_RS09680 (WP_246311368.1, 511 aa)
  a ubiquinone + NADH + 5 H(+)(in) = a ubiquinol + NAD(+) + 4 H(+)(out)
- NuoM, NADH:ubiquinone oxidoreductase subunit 4 (chain M) (COG1008; EC 7.1.1.2): H2O17_RS09685 (WP_182049484.1, 522 aa)
  a ubiquinone + NADH + 5 H(+)(in) = a ubiquinol + NAD(+) + 4 H(+)(out)
- NuoL, Membrane H+-translocase/NADH:ubiquinone oxidoreductase subunit 5 (chain L)/Multisubunit Na+/H+ antiporter, MnhA subunit (COG1009; EC 7.1.1.2): H2O17_RS09690 (WP_246311224.1, 641 aa), H2O17_RS10840 (WP_182049679.1, 1007 aa)
  a ubiquinone + NADH + 5 H(+)(in) = a ubiquinol + NAD(+) + 4 H(+)(out)
- NuoG, NADH dehydrogenase/NADH:ubiquinone oxidoreductase 75 kD subunit (chain G) (COG1034; EC 7.1.1.2): H2O17_RS09715 (WP_182049489.1, 861 aa)
  a ubiquinone + NADH + 5 H(+)(in) = a ubiquinol + NAD(+) + 4 H(+)(out)
- NuoI, Formate hydrogenlyase subunit 6/NADH:ubiquinone oxidoreductase 23 kD subunit (chain I) (COG1143; EC 7.1.1.2): H2O17_RS09705 (WP_246311369.1, 206 aa)
  a ubiquinone + NADH + 5 H(+)(in) = a ubiquinol + NAD(+) + 4 H(+)(out)
- NuoF, NADH:ubiquinone oxidoreductase, NADH-binding 51 kD subunit (chain F) (COG1894; EC 7.1.1.2): H2O17_RS09720 (WP_182051031.1, 426 aa)
  a ubiquinone + NADH + 5 H(+)(in) = a ubiquinol + NAD(+) + 4 H(+)(out)
- NuoE, NADH:ubiquinone oxidoreductase 24 kD subunit (chain E) (COG1905; EC 7.1.1.2): H2O17_RS09725 (WP_182049490.1, 226 aa)
  a ubiquinone + NADH + 5 H(+)(in) = a ubiquinol + NAD(+) + 4 H(+)(out)
Not found in this genome: NDUFA12 (COG3761)
